Organism: Methylovirgula ligni. Proteins placed by automatic annotation (unreviewed entries).

Sub-pathway: alpha-ribazole from 5,6-dimethylbenzimidazole
Step 1 of 2: nicotinate-nucleotide--dimethylbenzimidazole phosphoribosyltransferase (EC 2.4.2.21). Genes: cobT (DES32_3111, A0A3D9YKX6)
  5,6-dimethylbenzimidazole + nicotinate beta-D-ribonucleotide = alpha-ribazole 5'-phosphate + nicotinate + H(+) [RHEA:11196]

Pathway: alpha-ribazole biosynthesis (nucleoside biosynthesis) in Methylovirgula ligni.
